Mureine biosynthesis in Thermogladius calderae 1633

Genome GCF_000264495.1 (Crenarchaeota); 2 of 11 orthologous groups present.

- Rfe, UDP-N-acetylmuramyl pentapeptide phosphotransferase/UDP-N-acetylglucosamine-1-phosphate transferase (COG0472; EC 2.7.8.13): TCELL_RS06900 (WP_014738018.1, 342 aa)
  UDP-N-acetyl-alpha-D-muramoyl-L-alanyl-gamma-D-glutamyl-L-lysyl-D-alanyl-D-alanine + di-trans,octa-cis-undecaprenyl phosphate = Mur2Ac(oyl-L-Ala-gamma-D-Glu-L-Lys-D-Ala-D-Ala)-di-trans,octa-cis-undecaprenyl diphosphate + UMP
- MurG, UDP-N-acetylglucosamine:LPS N-acetylglucosamine transferase (COG0707; EC 2.4.1.227): TCELL_RS03350 (WP_238529051.1, 336 aa)
  Mur2Ac(oyl-L-Ala-gamma-D-Glu-L-Lys-D-Ala-D-Ala)-di-trans,octa-cis-undecaprenyl diphosphate + UDP-N-acetyl-alpha-D-glucosamine = beta-D-GlcNAc-(1->4)-Mur2Ac(oyl-L-Ala-gamma-D-Glu-L-Lys-D-Ala-D-Ala)-di-trans,octa-cis-undecaprenyl diphosphate + UDP + H(+)
Not found in this genome: MurA (COG0766), MurB (COG0812), MurC (COG0773), MurD (COG0771), MurE (COG0769), MurF (COG0770), MurI (COG0796), DdlA (COG1181), Alr (COG0787)
